Organism: Paramesorhizobium deserti. Proteins placed by automatic annotation (unreviewed entries).

Member: cytochrome-c oxidase (EC 7.1.1.9). Genes: ATN84_20795 (A0A135HPX8), ATN84_11105 (A0A135HTS3), ATN84_00795 (A0A135HYW2), ATN84_05330 (A0A135I149)
  4 Fe(II)-[cytochrome c] + O2 + 8 H(+)(in) = 4 Fe(III)-[cytochrome c] + 2 H2O + 4 H(+)(out) [RHEA:11436]
Other members. Genes: ATN84_20810 (A0A135HPM7)

Pathway: oxidative phosphorylation (energy metabolism) in Paramesorhizobium deserti.
